Isopentenyl diphosphate biosynthesis via DXP pathway in Mobilisporobacter senegalensis

Class: Isoprenoid biosynthesis. Proteins placed by automatic annotation (unreviewed entries).

Sub-pathway: isopentenyl diphosphate from 1-deoxy-D-xylulose 5-phosphate
Step 1 of 6: 1-deoxy-D-xylulose-5-phosphate reductoisomerase (EC 1.1.1.267). Genes: dxr (EDD66_102461, A0A3N1XW32)
  2-C-methyl-D-erythritol 4-phosphate + NADP(+) = 1-deoxy-D-xylulose 5-phosphate + NADPH + H(+) [RHEA:13717]
Step 2 of 6: 2-C-methyl-D-erythritol 4-phosphate cytidylyltransferase (EC 2.7.7.60). Genes: ispD (EDD66_1193, A0A3N1X539)
  2-C-methyl-D-erythritol 4-phosphate + CTP + H(+) = 4-CDP-2-C-methyl-D-erythritol + diphosphate [RHEA:13429]
Step 3 of 6: 4-(cytidine 5'-diphospho)-2-C-methyl-D-erythritol kinase (EC 2.7.1.148). Genes: ispE (EDD66_11324, A0A3N1XC04)
  4-CDP-2-C-methyl-D-erythritol + ATP = 4-CDP-2-C-methyl-D-erythritol 2-phosphate + ADP + H(+) [RHEA:18437]
Step 4 of 6: 2-C-methyl-D-erythritol 2,4-cyclodiphosphate synthase (EC 4.6.1.12). Genes: ispF (EDD66_1083, A0A3N1XHW0)
  4-CDP-2-C-methyl-D-erythritol 2-phosphate = 2-C-methyl-D-erythritol 2,4-cyclic diphosphate + CMP [RHEA:23864]
Step 5 of 6: (E)-4-hydroxy-3-methylbut-2-enyl-diphosphate synthase (flavodoxin) (EC 1.17.7.3). Genes: ispG (EDD66_102463, A0A3N1XWY8)
  (2E)-4-hydroxy-3-methylbut-2-enyl diphosphate + oxidized [flavodoxin] + H2O + 2 H(+) = 2-C-methyl-D-erythritol 2,4-cyclic diphosphate + reduced [flavodoxin] [RHEA:43604]
Step 6 of 6: 4-hydroxy-3-methylbut-2-enyl diphosphate reductase (EC 1.17.7.4). Genes: ispH (EDD66_11555, A0A3N1X6G1)
  dimethylallyl diphosphate + 2 oxidized [2Fe-2S]-[ferredoxin] + H2O = (2E)-4-hydroxy-3-methylbut-2-enyl diphosphate + 2 reduced [2Fe-2S]-[ferredoxin] + 2 H(+) [RHEA:24825]
  isopentenyl diphosphate + 2 oxidized [2Fe-2S]-[ferredoxin] + H2O = (2E)-4-hydroxy-3-methylbut-2-enyl diphosphate + 2 reduced [2Fe-2S]-[ferredoxin] + 2 H(+) [RHEA:24488]
